Organism: Devosia A16, genome GCF_001402915.1 (Alphaproteobacteria); 12 of 16 orthologous groups of one pathway present.

- GltA, Citrate synthase (COG0372; EC 2.3.3.16): APS40_RS22620 (WP_055049193.1, 430 aa), APS40_RS22855 (WP_055049234.1, 378 aa), APS40_RS22860 (WP_055049235.1, 359 aa)
- AcnA, Aconitase A (COG1048; EC 4.2.1.3): APS40_RS10325 (WP_055046963.1, 921 aa)
- Icd, Isocitrate dehydrogenase (COG0538; EC 1.1.1.42): APS40_RS23615 (WP_055049371.1, 404 aa)
- LeuB, Isocitrate dehydrogenase (COG0473; EC 1.1.1.42): APS40_RS09930 (WP_055046895.1, 365 aa)
- SucA, 2-oxoglutarate dehydrogenase complex, dehydrogenase (E1) component (COG0567; EC 1.2.4.2): APS40_RS09290 (WP_055046779.1, 998 aa)
- SucD, Succinyl-CoA synthetase, alpha subunit (COG0074; EC 6.2.1.5): APS40_RS09295 (WP_055046780.1, 302 aa)
- SucC, Succinyl-CoA synthetase, beta subunit (COG0045; EC 6.2.1.5): APS40_RS09300 (WP_055046781.1, 398 aa)
- SdhA, Succinate dehydrogenase, flavoprotein subunit (COG1053; EC 1.3.5.1): APS40_RS09355 (WP_055046792.1, 602 aa)
- SdhB/FrdB, Succinate dehydrogenase, Fe-S protein subunit (COG0479; EC 1.3.5.1): APS40_RS09330 (WP_055046787.1, 260 aa)
- FumC, Fumarase hydratase, class II (COG0114; EC 4.2.1.2): APS40_RS08040 (WP_055046544.1, 464 aa)
- Mdh, Malate dehydrogenase (COG0039; EC 1.1.1.37): APS40_RS09310 (WP_055046783.1, 320 aa)
- AllD, Malate dehydrogenase (COG2055; EC 1.1.1.37): APS40_RS06880 (WP_236884213.1, 352 aa), APS40_RS13790 (WP_197279326.1, 335 aa)
Not found in this genome: AcnB (COG1049), IcdM (COG2838), TtdA (COG1951), FumA (COG1838)

Pathway or system: TCA cycle.
